Phospholipid metabolism in Holospora undulata HU1

Class: Lipid metabolism. Proteins placed by automatic annotation (unreviewed entries).

Member: acyl phosphate:glycerol-3-phosphate acyltransferase (EC 2.3.1.275). Genes: plsY (K737_300423, A0A061JIU0)
  an acyl phosphate + sn-glycerol 3-phosphate = a 1-acyl-sn-glycero-3-phosphate + phosphate [RHEA:34075]
Member: phosphate acyltransferase (EC 2.3.1.274). Genes: plsX (K737_300392, A0A061JI53)
  a fatty acyl-[ACP] + phosphate = an acyl phosphate + holo-[ACP] [RHEA:42292]
